# TRIUR3_23877 targets

Organism: Triticum urartu
Source: PlantRegMap
Method: promoter scan with the factor's binding motif, no further support

Genes with the motif in their promoter (361):
EPlTURG00000000130, EPlTURG00000000349, EPlTURG00000000408, EPlTURG00000000495, EPlTURG00000000850, EPlTURG00000000924, EPlTURG00000000971, EPlTURG00000001478, EPlTURG00000001856, EPlTURG00000002261, EPlTURG00000002286, EPlTURG00000002394, TRIUR3_00057, TRIUR3_00327, TRIUR3_00377, TRIUR3_00412, TRIUR3_00448, TRIUR3_00603, TRIUR3_00651, TRIUR3_00661, TRIUR3_00803, TRIUR3_00881, TRIUR3_00904, TRIUR3_01130, TRIUR3_01141,
TRIUR3_01172, TRIUR3_01548, TRIUR3_01717, TRIUR3_01936, TRIUR3_01958, TRIUR3_01967, TRIUR3_01980, TRIUR3_02173, TRIUR3_02198, TRIUR3_02330, TRIUR3_02441, TRIUR3_02578, TRIUR3_02589, TRIUR3_02627, TRIUR3_02706, TRIUR3_02707, TRIUR3_03057, TRIUR3_03084, TRIUR3_03317, TRIUR3_03324, TRIUR3_03358, TRIUR3_03362, TRIUR3_03384, TRIUR3_03438, TRIUR3_03502,
TRIUR3_03532, TRIUR3_03585, TRIUR3_03635, TRIUR3_03722, TRIUR3_03794, TRIUR3_03899, TRIUR3_04044, TRIUR3_04105, TRIUR3_04126, TRIUR3_04411, TRIUR3_04620, TRIUR3_04739, TRIUR3_04924, TRIUR3_04927, TRIUR3_05120, TRIUR3_05202, TRIUR3_05357, TRIUR3_05384, TRIUR3_05385, TRIUR3_05442, TRIUR3_05461, TRIUR3_05491, TRIUR3_05646, TRIUR3_05712, TRIUR3_05714,
TRIUR3_05729, TRIUR3_05833, TRIUR3_05881, TRIUR3_05891, TRIUR3_06028, TRIUR3_06072, TRIUR3_06163, TRIUR3_06207, TRIUR3_06218, TRIUR3_06333, TRIUR3_06428, TRIUR3_06544, TRIUR3_06565, TRIUR3_06585, TRIUR3_06586, TRIUR3_06603, TRIUR3_06626, TRIUR3_06650, TRIUR3_06769, TRIUR3_06800, TRIUR3_06850, TRIUR3_07034, TRIUR3_07118, TRIUR3_07119, TRIUR3_07255,
TRIUR3_07304, TRIUR3_07398, TRIUR3_07692, TRIUR3_07748, TRIUR3_07898, TRIUR3_08182, TRIUR3_08243, TRIUR3_08388, TRIUR3_08451, TRIUR3_08490, TRIUR3_08500, TRIUR3_08647, TRIUR3_08693, TRIUR3_08803, TRIUR3_08806, TRIUR3_08850, TRIUR3_09093, TRIUR3_09150, TRIUR3_09434, TRIUR3_09622, TRIUR3_09697, TRIUR3_09757, TRIUR3_09803, TRIUR3_09850, TRIUR3_09867,
TRIUR3_09885, TRIUR3_09996, TRIUR3_10100, TRIUR3_10304, TRIUR3_10494, TRIUR3_10753, TRIUR3_10906, TRIUR3_11231, TRIUR3_11270, TRIUR3_11271, TRIUR3_11342, TRIUR3_11616, TRIUR3_11660, TRIUR3_11667, TRIUR3_11735, TRIUR3_11884, TRIUR3_11932, TRIUR3_12066, TRIUR3_12129, TRIUR3_12133, TRIUR3_12478, TRIUR3_12789, TRIUR3_13244, TRIUR3_13259, TRIUR3_13264,
TRIUR3_13285, TRIUR3_13384, TRIUR3_13450, TRIUR3_13466, TRIUR3_13467, TRIUR3_13510, TRIUR3_13724, TRIUR3_13932, TRIUR3_13984, TRIUR3_14051, TRIUR3_14097, TRIUR3_14231, TRIUR3_14232, TRIUR3_14370, TRIUR3_14423, TRIUR3_14641, TRIUR3_14736, TRIUR3_14744, TRIUR3_14928, TRIUR3_15086, TRIUR3_15098, TRIUR3_15109, TRIUR3_15161, TRIUR3_15204, TRIUR3_15688,
TRIUR3_15702, TRIUR3_15708, TRIUR3_15807, TRIUR3_15850, TRIUR3_15867, TRIUR3_16167, TRIUR3_16350, TRIUR3_16608, TRIUR3_16646, TRIUR3_16734, TRIUR3_16765, TRIUR3_16943, TRIUR3_17439, TRIUR3_17452, TRIUR3_17518, TRIUR3_17555, TRIUR3_17636, TRIUR3_17691, TRIUR3_17692, TRIUR3_17736, TRIUR3_17746, TRIUR3_17832, TRIUR3_18294, TRIUR3_18304, TRIUR3_18420,
TRIUR3_18483, TRIUR3_18535, TRIUR3_18571, TRIUR3_18572, TRIUR3_18767, TRIUR3_18945, TRIUR3_19006, TRIUR3_19070, TRIUR3_19356, TRIUR3_19460, TRIUR3_19501, TRIUR3_19534, TRIUR3_19572, TRIUR3_19637, TRIUR3_19793, TRIUR3_19811, TRIUR3_20007, TRIUR3_20141, TRIUR3_20292, TRIUR3_20337, TRIUR3_20514, TRIUR3_20524, TRIUR3_20535, TRIUR3_20637, TRIUR3_20675,
TRIUR3_20795, TRIUR3_20830, TRIUR3_20867, TRIUR3_20922, TRIUR3_21008, TRIUR3_21369, TRIUR3_21383, TRIUR3_21405, TRIUR3_21621, TRIUR3_21676, TRIUR3_21686, TRIUR3_21847, TRIUR3_22035, TRIUR3_22098, TRIUR3_22294, TRIUR3_22463, TRIUR3_22560, TRIUR3_22608, TRIUR3_22654, TRIUR3_22716, TRIUR3_22723, TRIUR3_22755, TRIUR3_22761, TRIUR3_22867, TRIUR3_22946,
TRIUR3_22989, TRIUR3_23310, TRIUR3_23390, TRIUR3_23418, TRIUR3_23509, TRIUR3_23544, TRIUR3_23545, TRIUR3_23707, TRIUR3_23846, TRIUR3_23856, TRIUR3_23877, TRIUR3_23961, TRIUR3_24237, TRIUR3_24273, TRIUR3_24319, TRIUR3_24386, TRIUR3_24698, TRIUR3_25118, TRIUR3_25143, TRIUR3_25187, TRIUR3_25190, TRIUR3_25261, TRIUR3_25451, TRIUR3_25522, TRIUR3_25618,
TRIUR3_25678, TRIUR3_25807, TRIUR3_25851, TRIUR3_25899, TRIUR3_26211, TRIUR3_26239, TRIUR3_26274, TRIUR3_26352, TRIUR3_26555, TRIUR3_26592, TRIUR3_26748, TRIUR3_26796, TRIUR3_26910, TRIUR3_27157, TRIUR3_27381, TRIUR3_27434, TRIUR3_27587, TRIUR3_27794, TRIUR3_27931, TRIUR3_27975, TRIUR3_28250, TRIUR3_28285, TRIUR3_28429, TRIUR3_28459, TRIUR3_28500,
TRIUR3_28506, TRIUR3_28569, TRIUR3_28664, TRIUR3_28906, TRIUR3_29111, TRIUR3_29246, TRIUR3_29382, TRIUR3_29417, TRIUR3_29426, TRIUR3_29980, TRIUR3_30065, TRIUR3_30074, TRIUR3_30124, TRIUR3_30252, TRIUR3_30314, TRIUR3_30332, TRIUR3_30354, TRIUR3_30356, TRIUR3_30438, TRIUR3_30590, TRIUR3_30785, TRIUR3_30843, TRIUR3_30921, TRIUR3_30993, TRIUR3_31051,
TRIUR3_31217, TRIUR3_31239, TRIUR3_31258, TRIUR3_31683, TRIUR3_31743, TRIUR3_31788, TRIUR3_32008, TRIUR3_32096, TRIUR3_32213, TRIUR3_32243, TRIUR3_32346, TRIUR3_32385, TRIUR3_32721, TRIUR3_32942, TRIUR3_33108, TRIUR3_33338, TRIUR3_33392, TRIUR3_33456, TRIUR3_33577, TRIUR3_33859, TRIUR3_33873, TRIUR3_34034, TRIUR3_34236, TRIUR3_34281, TRIUR3_34291,
TRIUR3_34354, TRIUR3_34383, TRIUR3_34486, TRIUR3_34529, TRIUR3_34604, TRIUR3_34690, TRIUR3_35110, TRIUR3_35268, TRIUR3_35362, TRIUR3_35438, TRIUR3_35464
